Protein homeostasis > ubiquitin-proteasome system > 26S proteasome > 19S regulatory particle > lid subcomplex > regulatory component RPN5
Oryza sativa Japonica Group, MapMan bin assignment (MapMan store resource 541)

Identifier: 19.2.5.2.2.2
Parent bin: Protein homeostasis > ubiquitin-proteasome system > 26S proteasome > 19S regulatory particle > lid subcomplex

Genes assigned to this bin (1):
- LOC4334802 (26S proteasome non-ATPase regulatory subunit 12 homolog A)
